C.cajan_18251 targets (part 2 of 5)
Cajanus cajan, PlantRegMap

Method: promoter scan with the factor's binding motif, no further support

Genes with the motif in their promoter, continued:
C.cajan_28768, C.cajan_05329, C.cajan_36145, C.cajan_13834, C.cajan_08343, C.cajan_46537, C.cajan_07111, C.cajan_34612, C.cajan_23723, C.cajan_09452, C.cajan_21088, C.cajan_14432, C.cajan_10818, C.cajan_27596, C.cajan_09031, C.cajan_29725, C.cajan_30902, C.cajan_05204, C.cajan_21990, C.cajan_16039, C.cajan_42153, C.cajan_42107, C.cajan_10596, C.cajan_09153, C.cajan_22489,
C.cajan_08151, C.cajan_04238, C.cajan_36279, C.cajan_31193, C.cajan_05861, C.cajan_46909, C.cajan_15667, C.cajan_17163, C.cajan_05509, C.cajan_04642, C.cajan_34184, C.cajan_15035, C.cajan_20643, C.cajan_01983, C.cajan_41982, C.cajan_24530, C.cajan_17272, C.cajan_03891, C.cajan_13820, C.cajan_34654, C.cajan_17041, C.cajan_34718, C.cajan_34196, C.cajan_41977, C.cajan_32202,
C.cajan_23177, C.cajan_16112, C.cajan_13158, C.cajan_24327, C.cajan_26996, C.cajan_31869, C.cajan_20057, C.cajan_06699, C.cajan_38907, C.cajan_36882, C.cajan_04775, C.cajan_20582, C.cajan_39409, C.cajan_25989, C.cajan_21259, C.cajan_24407, C.cajan_00497, C.cajan_32271, C.cajan_07539, C.cajan_03572, C.cajan_18083, C.cajan_00211, C.cajan_02162, C.cajan_01927, C.cajan_29256,
C.cajan_23998, C.cajan_09762, C.cajan_22791, C.cajan_25493, C.cajan_21472, C.cajan_13382, C.cajan_13108, C.cajan_31978, C.cajan_29733, C.cajan_12657, C.cajan_04977, C.cajan_24754, C.cajan_11410, C.cajan_40143, C.cajan_24119, C.cajan_01390, C.cajan_03933, C.cajan_00703, C.cajan_13478, C.cajan_41230, C.cajan_35431, C.cajan_04073, C.cajan_06178, C.cajan_46842, C.cajan_43922,
C.cajan_26990, C.cajan_24910, C.cajan_29042, C.cajan_13914, C.cajan_11753, C.cajan_36025, C.cajan_33395, C.cajan_36575, C.cajan_05298, C.cajan_44580, C.cajan_36863, C.cajan_17822, C.cajan_48320, C.cajan_38633, C.cajan_26036, C.cajan_45830, C.cajan_05403, C.cajan_02507, C.cajan_23210, C.cajan_38110, C.cajan_29960, C.cajan_43670, C.cajan_00201, C.cajan_11557, C.cajan_38615,
C.cajan_26985, C.cajan_19276, C.cajan_04563, C.cajan_21136, C.cajan_12042, C.cajan_11997, C.cajan_13394, C.cajan_37486, C.cajan_32199, C.cajan_37972, C.cajan_14679, C.cajan_19233, C.cajan_41334, C.cajan_14660, C.cajan_18514, C.cajan_18093, C.cajan_37536, C.cajan_34777, C.cajan_02949, C.cajan_12127, C.cajan_05169, C.cajan_06672, C.cajan_08704, C.cajan_44314, C.cajan_45762,
C.cajan_10736, C.cajan_41193, C.cajan_21795, C.cajan_29351, C.cajan_06422, C.cajan_27711, C.cajan_04316, C.cajan_12494, C.cajan_11235, C.cajan_09221, C.cajan_36649, C.cajan_44497, C.cajan_14609, C.cajan_38937, C.cajan_32749, C.cajan_29054, C.cajan_31554, C.cajan_25926, C.cajan_27388, C.cajan_07467, C.cajan_32387, C.cajan_12643, C.cajan_19927, C.cajan_39881, C.cajan_41561,
C.cajan_02206, C.cajan_35243, C.cajan_16708, C.cajan_22386, C.cajan_24624, C.cajan_34102, C.cajan_16748, C.cajan_28473, C.cajan_12833, C.cajan_17274, C.cajan_19427, C.cajan_18522, C.cajan_04206, C.cajan_28049, C.cajan_33562, C.cajan_30931, C.cajan_43006, C.cajan_03454, C.cajan_32927, C.cajan_39509, C.cajan_10265, C.cajan_12109, C.cajan_15179, C.cajan_03388, C.cajan_38398,
C.cajan_40661, C.cajan_07943, C.cajan_19750, C.cajan_14551, C.cajan_00690, C.cajan_03983, C.cajan_20812, C.cajan_10673, C.cajan_06150, C.cajan_04913, C.cajan_15676, C.cajan_16455, C.cajan_48543, C.cajan_37745, C.cajan_39598, C.cajan_12282, C.cajan_24529, C.cajan_25598, C.cajan_33489, C.cajan_36763, C.cajan_27429, C.cajan_15626, C.cajan_04278, C.cajan_47887, C.cajan_06648,
C.cajan_10532, C.cajan_25351, C.cajan_37127, C.cajan_20848, C.cajan_33919, C.cajan_42693, C.cajan_02655, C.cajan_38018, C.cajan_24492, C.cajan_00037, C.cajan_02456, C.cajan_39850, C.cajan_29830, C.cajan_08444, C.cajan_26094, C.cajan_14957, C.cajan_39781, C.cajan_36826, C.cajan_28694, C.cajan_02828, C.cajan_10751, C.cajan_07561, C.cajan_25637, C.cajan_29916, C.cajan_21072,
C.cajan_27086, C.cajan_20073, C.cajan_18763, C.cajan_21158, C.cajan_47761, C.cajan_19896, C.cajan_24365, C.cajan_34081, C.cajan_14685, C.cajan_05872, C.cajan_24124, C.cajan_12447, C.cajan_06833, C.cajan_04080, C.cajan_33398, C.cajan_19906, C.cajan_48004, C.cajan_22515, C.cajan_38198, C.cajan_00433, C.cajan_28596, C.cajan_24558, C.cajan_03275, C.cajan_02785, C.cajan_25229,
C.cajan_14693, C.cajan_27558, C.cajan_34834, C.cajan_23927, C.cajan_40676, C.cajan_29369, C.cajan_20485, C.cajan_04551, C.cajan_06102, C.cajan_14958, C.cajan_30479, C.cajan_36966, C.cajan_27560, C.cajan_05366, C.cajan_35847, C.cajan_29000, C.cajan_37578, C.cajan_06641, C.cajan_23620, C.cajan_31011, C.cajan_12202, C.cajan_25177, C.cajan_39400, C.cajan_09695, C.cajan_35680,
C.cajan_25659, C.cajan_38081, C.cajan_30113, C.cajan_31761, C.cajan_30431, C.cajan_07117, C.cajan_41217, C.cajan_28197, C.cajan_17173, C.cajan_18689, C.cajan_46757, C.cajan_11837, C.cajan_15749, C.cajan_07492, C.cajan_27257, C.cajan_15588, C.cajan_19144, C.cajan_36184, C.cajan_24935, C.cajan_46913, C.cajan_09480, C.cajan_31469, C.cajan_23864, C.cajan_08099, C.cajan_43475,
C.cajan_00039, C.cajan_09251, C.cajan_48053, C.cajan_41928, C.cajan_21653, C.cajan_25755, C.cajan_01654, C.cajan_14029, C.cajan_21526, C.cajan_00674, C.cajan_31495, C.cajan_34808, C.cajan_22481, C.cajan_05627, C.cajan_11456, C.cajan_05582, C.cajan_12540, C.cajan_24533, C.cajan_08388, C.cajan_24090, C.cajan_11818, C.cajan_08972, C.cajan_22433, C.cajan_31960, C.cajan_42489,
C.cajan_17992, C.cajan_01454, C.cajan_20528, C.cajan_46039, C.cajan_38477, C.cajan_02938, C.cajan_21512, C.cajan_09061, C.cajan_03303, C.cajan_32074, C.cajan_38749, C.cajan_14013, C.cajan_17890, C.cajan_29832, C.cajan_12335, C.cajan_00091, C.cajan_24192, C.cajan_39566, C.cajan_30420, C.cajan_25039, C.cajan_21449, C.cajan_19106, C.cajan_13708, C.cajan_20430, C.cajan_13309,
C.cajan_05484, C.cajan_23441, C.cajan_23186, C.cajan_00114, C.cajan_20482, C.cajan_05092, C.cajan_05934, C.cajan_32965, C.cajan_44141, C.cajan_27987, C.cajan_20023, C.cajan_29082, C.cajan_19282, C.cajan_10740, C.cajan_41399, C.cajan_40379, C.cajan_20690, C.cajan_01321, C.cajan_14588, C.cajan_39690, C.cajan_28172, C.cajan_08477, C.cajan_17003, C.cajan_23981, C.cajan_41045,
C.cajan_01661, C.cajan_00279, C.cajan_48201, C.cajan_06756, C.cajan_33693, C.cajan_21285, C.cajan_37613, C.cajan_45558, C.cajan_35006, C.cajan_21230, C.cajan_21424, C.cajan_09313, C.cajan_13691, C.cajan_01015, C.cajan_18266, C.cajan_24707, C.cajan_14409, C.cajan_35459, C.cajan_12946, C.cajan_01027, C.cajan_16516, C.cajan_17659, C.cajan_01456, C.cajan_27615, C.cajan_10892,
C.cajan_31550, C.cajan_23043, C.cajan_42896, C.cajan_28028, C.cajan_14985, C.cajan_47878, C.cajan_34928, C.cajan_40682, C.cajan_44443, C.cajan_13551, C.cajan_18318, C.cajan_42953, C.cajan_14412, C.cajan_23948, C.cajan_43800, C.cajan_00228, C.cajan_16017, C.cajan_42410, C.cajan_09019, C.cajan_42199, C.cajan_16618, C.cajan_31950, C.cajan_12744, C.cajan_34594, C.cajan_09408,
C.cajan_42752, C.cajan_41819, C.cajan_29808, C.cajan_19225, C.cajan_07344, C.cajan_13410, C.cajan_43917, C.cajan_00004, C.cajan_27679, C.cajan_18746, C.cajan_33472, C.cajan_01764, C.cajan_27949, C.cajan_06436, C.cajan_16389, C.cajan_07916, C.cajan_25343, C.cajan_44685, C.cajan_09555, C.cajan_13001, C.cajan_45738, C.cajan_13522, C.cajan_41962, C.cajan_30089, C.cajan_25591,
C.cajan_16169, C.cajan_32625, C.cajan_11970, C.cajan_27025, C.cajan_34793, C.cajan_44749, C.cajan_36912, C.cajan_46507, C.cajan_07948, C.cajan_10247, C.cajan_21361, C.cajan_47583, C.cajan_06513, C.cajan_17247, C.cajan_11468, C.cajan_25022, C.cajan_11120, C.cajan_44859, C.cajan_39951, C.cajan_47908, C.cajan_07372, C.cajan_20919, C.cajan_35555, C.cajan_18905, C.cajan_31499,
C.cajan_38732, C.cajan_23743, C.cajan_39739, C.cajan_20754, C.cajan_32761, C.cajan_27074, C.cajan_29052, C.cajan_41002, C.cajan_22758, C.cajan_08254, C.cajan_33396, C.cajan_22438, C.cajan_25639, C.cajan_00428, C.cajan_06665, C.cajan_00266, C.cajan_27266, C.cajan_17839, C.cajan_10320, C.cajan_37560, C.cajan_22621, C.cajan_42619, C.cajan_12752, C.cajan_22935, C.cajan_13161,
C.cajan_43176, C.cajan_33491, C.cajan_46729, C.cajan_03391, C.cajan_07252, C.cajan_44970, C.cajan_20193, C.cajan_24584, C.cajan_27454, C.cajan_25650, C.cajan_11638, C.cajan_42894, C.cajan_21661, C.cajan_19831, C.cajan_22582, C.cajan_09193, C.cajan_21764, C.cajan_29973, C.cajan_27774, C.cajan_42082, C.cajan_17828, C.cajan_25288, C.cajan_10647, C.cajan_10985, C.cajan_12740,
C.cajan_44432, C.cajan_03704, C.cajan_08788, C.cajan_10666, C.cajan_22303, C.cajan_07901, C.cajan_40211, C.cajan_42615, C.cajan_30554, C.cajan_20674, C.cajan_03713, C.cajan_33620, C.cajan_38919, C.cajan_40073, C.cajan_18583, C.cajan_24816, C.cajan_04635, C.cajan_39497, C.cajan_26354, C.cajan_29547, C.cajan_26505, C.cajan_41764, C.cajan_10206, C.cajan_16410, C.cajan_06244,
C.cajan_10480, C.cajan_04826, C.cajan_43340, C.cajan_45380, C.cajan_38164, C.cajan_12426, C.cajan_03661, C.cajan_01252, C.cajan_08722, C.cajan_05879, C.cajan_18628, C.cajan_00453, C.cajan_27022, C.cajan_18475, C.cajan_18132, C.cajan_19595, C.cajan_19755, C.cajan_05269, C.cajan_06881, C.cajan_25454, C.cajan_05360, C.cajan_40994, C.cajan_02510, C.cajan_02555, C.cajan_37989,
C.cajan_39406, C.cajan_16849, C.cajan_08376, C.cajan_41812, C.cajan_43033, C.cajan_20502, C.cajan_07393, C.cajan_39434, C.cajan_34529, C.cajan_03158, C.cajan_07482, C.cajan_36890, C.cajan_40312, C.cajan_36406, C.cajan_31153, C.cajan_48415, C.cajan_38219, C.cajan_45848, C.cajan_34690, C.cajan_28836, C.cajan_25051, C.cajan_15709, C.cajan_31525, C.cajan_06651, C.cajan_45801,
C.cajan_12983, C.cajan_17896, C.cajan_11060, C.cajan_44392, C.cajan_21279, C.cajan_47920, C.cajan_18008, C.cajan_18466, C.cajan_18489, C.cajan_28103, C.cajan_12953, C.cajan_45421, C.cajan_22629, C.cajan_12284, C.cajan_20810, C.cajan_20145, C.cajan_26133, C.cajan_03948, C.cajan_13445, C.cajan_33165, C.cajan_08268, C.cajan_34933, C.cajan_35260, C.cajan_08370, C.cajan_47591,
C.cajan_07002, C.cajan_00741, C.cajan_45811, C.cajan_10046, C.cajan_11844, C.cajan_45485, C.cajan_29135, C.cajan_31746, C.cajan_26364, C.cajan_01863, C.cajan_01942, C.cajan_47004, C.cajan_21039, C.cajan_27056, C.cajan_05947, C.cajan_22911, C.cajan_01651, C.cajan_32748, C.cajan_38865, C.cajan_32694, C.cajan_15859, C.cajan_32868, C.cajan_28045, C.cajan_31614, C.cajan_33461,
C.cajan_18809, C.cajan_29464, C.cajan_48449, C.cajan_16304, C.cajan_23460, C.cajan_17192, C.cajan_40890, C.cajan_16090, C.cajan_07285, C.cajan_34122, C.cajan_08928, C.cajan_47531, C.cajan_42185, C.cajan_19806, C.cajan_16642, C.cajan_43313, C.cajan_27272, C.cajan_23437, C.cajan_36435, C.cajan_27801, C.cajan_43599, C.cajan_04026, C.cajan_14389, C.cajan_09015, C.cajan_33626,
C.cajan_10665, C.cajan_29863, C.cajan_30069, C.cajan_22483, C.cajan_12746, C.cajan_36134, C.cajan_16064, C.cajan_24281, C.cajan_40538, C.cajan_23155, C.cajan_24362, C.cajan_15102, C.cajan_03334, C.cajan_18777, C.cajan_22532, C.cajan_39573, C.cajan_23957, C.cajan_30419, C.cajan_34702, C.cajan_27573, C.cajan_24581, C.cajan_34488, C.cajan_27676, C.cajan_27035, C.cajan_33248,
C.cajan_05825, C.cajan_21189, C.cajan_30491, C.cajan_47691, C.cajan_29879, C.cajan_21796, C.cajan_38327, C.cajan_32698, C.cajan_40938, C.cajan_06080, C.cajan_30992, C.cajan_13301, C.cajan_06493, C.cajan_28785, C.cajan_06803, C.cajan_45098, C.cajan_31589, C.cajan_18818, C.cajan_20574, C.cajan_34376, C.cajan_23535, C.cajan_33861, C.cajan_32052, C.cajan_26230, C.cajan_16442,
C.cajan_15755, C.cajan_25053, C.cajan_12758, C.cajan_40061, C.cajan_14468, C.cajan_22486, C.cajan_42124, C.cajan_47570, C.cajan_18088, C.cajan_30174, C.cajan_15415, C.cajan_44512, C.cajan_12198, C.cajan_28747, C.cajan_27938, C.cajan_02626, C.cajan_39846, C.cajan_48425, C.cajan_12548, C.cajan_27927, C.cajan_27909, C.cajan_05888, C.cajan_42125, C.cajan_34495, C.cajan_06864,
C.cajan_13091, C.cajan_03761, C.cajan_11934, C.cajan_06788, C.cajan_28202, C.cajan_40333, C.cajan_41133, C.cajan_36718, C.cajan_13488, C.cajan_36011, C.cajan_32071, C.cajan_19150, C.cajan_15424, C.cajan_20477, C.cajan_36091, C.cajan_06598, C.cajan_24059, C.cajan_12899, C.cajan_13424, C.cajan_24608, C.cajan_08013, C.cajan_36380, C.cajan_45115, C.cajan_39474, C.cajan_01440,
C.cajan_14257, C.cajan_39279, C.cajan_00421, C.cajan_10538, C.cajan_34990, C.cajan_24449, C.cajan_29097, C.cajan_01227, C.cajan_18153, C.cajan_20962, C.cajan_33032, C.cajan_39148, C.cajan_44863, C.cajan_33585, C.cajan_44955, C.cajan_12270, C.cajan_18914, C.cajan_18617, C.cajan_18341, C.cajan_09861, C.cajan_14864, C.cajan_45018, C.cajan_18960, C.cajan_37948, C.cajan_26415,
C.cajan_31242, C.cajan_09178, C.cajan_12918, C.cajan_25169, C.cajan_28228, C.cajan_18439, C.cajan_16977, C.cajan_46615, C.cajan_10487, C.cajan_23303, C.cajan_09862, C.cajan_46265, C.cajan_19259, C.cajan_48124, C.cajan_45964, C.cajan_13303, C.cajan_45690, C.cajan_32970, C.cajan_08816, C.cajan_30717, C.cajan_46625, C.cajan_30485, C.cajan_17292, C.cajan_35944, C.cajan_21834,
C.cajan_32502, C.cajan_32017, C.cajan_43429, C.cajan_18892, C.cajan_41177, C.cajan_43506, C.cajan_02863, C.cajan_09843, C.cajan_10486, C.cajan_00029, C.cajan_29077, C.cajan_08375, C.cajan_21617, C.cajan_38007, C.cajan_09297, C.cajan_08749, C.cajan_16463, C.cajan_12782, C.cajan_00066, C.cajan_21837, C.cajan_25034, C.cajan_09266, C.cajan_38132, C.cajan_22511, C.cajan_38369,
C.cajan_18194, C.cajan_10614, C.cajan_02906, C.cajan_11026, C.cajan_05185, C.cajan_40452, C.cajan_00162, C.cajan_06184, C.cajan_20955, C.cajan_45557, C.cajan_07468, C.cajan_22601, C.cajan_13032, C.cajan_30195, C.cajan_20904, C.cajan_45103, C.cajan_47046, C.cajan_36799, C.cajan_01768, C.cajan_23127, C.cajan_36955, C.cajan_21166, C.cajan_33849, C.cajan_10260, C.cajan_41013,
C.cajan_46489, C.cajan_25601, C.cajan_14066, C.cajan_33309, C.cajan_38668, C.cajan_48050, C.cajan_08225, C.cajan_17133, C.cajan_10474, C.cajan_10181, C.cajan_40232, C.cajan_30444, C.cajan_10651, C.cajan_29954, C.cajan_42442, C.cajan_48490, C.cajan_44589, C.cajan_07211, C.cajan_30654, C.cajan_33699, C.cajan_46474, C.cajan_10564, C.cajan_19431, C.cajan_26018, C.cajan_25020,
C.cajan_10566, C.cajan_08292, C.cajan_20065, C.cajan_00159, C.cajan_02288, C.cajan_08002, C.cajan_14589, C.cajan_07800, C.cajan_30876, C.cajan_35025, C.cajan_42063, C.cajan_43620, C.cajan_19297, C.cajan_00202, C.cajan_18490, C.cajan_45981, C.cajan_08861, C.cajan_31072, C.cajan_40319, C.cajan_41081, C.cajan_22820, C.cajan_23181, C.cajan_20469, C.cajan_16875, C.cajan_15797,
C.cajan_45182, C.cajan_06561, C.cajan_02270, C.cajan_23073, C.cajan_48536, C.cajan_44090, C.cajan_46470, C.cajan_43359, C.cajan_11114, C.cajan_05792, C.cajan_28388, C.cajan_08408, C.cajan_14318, C.cajan_13526, C.cajan_01543, C.cajan_14945, C.cajan_25092, C.cajan_01318, C.cajan_32226, C.cajan_08183, C.cajan_39491, C.cajan_03717, C.cajan_06741, C.cajan_31906, C.cajan_39855,
C.cajan_18745, C.cajan_08176, C.cajan_17934, C.cajan_04716, C.cajan_04860, C.cajan_26849, C.cajan_44982, C.cajan_26479, C.cajan_34476, C.cajan_09808, C.cajan_28634, C.cajan_34567, C.cajan_11241, C.cajan_29041, C.cajan_06867, C.cajan_32209, C.cajan_03990, C.cajan_30579, C.cajan_30775, C.cajan_19425, C.cajan_02540, C.cajan_25143, C.cajan_44460, C.cajan_07879, C.cajan_07872,
C.cajan_34447, C.cajan_41420, C.cajan_35971, C.cajan_45815, C.cajan_28668, C.cajan_45248, C.cajan_02653, C.cajan_20051, C.cajan_29673, C.cajan_24490, C.cajan_44357, C.cajan_38387, C.cajan_00367, C.cajan_41761, C.cajan_17265, C.cajan_23326, C.cajan_14781, C.cajan_18404, C.cajan_14590, C.cajan_18436, C.cajan_07135, C.cajan_33433, C.cajan_08910, C.cajan_28536, C.cajan_03280,
C.cajan_26936, C.cajan_40726, C.cajan_11691, C.cajan_22947, C.cajan_00286, C.cajan_01652, C.cajan_25316, C.cajan_24382, C.cajan_02178, C.cajan_10910, C.cajan_04191, C.cajan_24641, C.cajan_33987, C.cajan_45091, C.cajan_43195, C.cajan_12829, C.cajan_00555, C.cajan_16843, C.cajan_32079, C.cajan_25968, C.cajan_07169, C.cajan_13432, C.cajan_29739, C.cajan_41322, C.cajan_01219,
C.cajan_26150, C.cajan_13418, C.cajan_10817, C.cajan_29897, C.cajan_41440, C.cajan_46138, C.cajan_04497, C.cajan_40997, C.cajan_08102, C.cajan_26984, C.cajan_36033, C.cajan_16266, C.cajan_36637, C.cajan_34420, C.cajan_16512, C.cajan_10815, C.cajan_25266, C.cajan_01924, C.cajan_10313, C.cajan_26731, C.cajan_17910, C.cajan_23838, C.cajan_10083, C.cajan_14030, C.cajan_38528,
C.cajan_41326, C.cajan_12818, C.cajan_43030, C.cajan_31424, C.cajan_13853, C.cajan_20421, C.cajan_02188, C.cajan_32524, C.cajan_27961, C.cajan_23670, C.cajan_47168, C.cajan_06237, C.cajan_46411, C.cajan_28601, C.cajan_46822, C.cajan_07397, C.cajan_34709, C.cajan_19450, C.cajan_08263, C.cajan_12820, C.cajan_34466, C.cajan_00493, C.cajan_12306, C.cajan_27825, C.cajan_00470,
C.cajan_36865, C.cajan_29273, C.cajan_14587, C.cajan_39126, C.cajan_13441, C.cajan_25872, C.cajan_43903, C.cajan_46899, C.cajan_26295, C.cajan_19695, C.cajan_39635, C.cajan_29308, C.cajan_32924, C.cajan_36384, C.cajan_00329, C.cajan_23797, C.cajan_23329, C.cajan_33219, C.cajan_07590, C.cajan_08418, C.cajan_12685, C.cajan_28291, C.cajan_07955, C.cajan_10661, C.cajan_39111,
C.cajan_09080, C.cajan_25490, C.cajan_02504, C.cajan_06953, C.cajan_26717, C.cajan_19604, C.cajan_27966, C.cajan_18078, C.cajan_39645, C.cajan_20633, C.cajan_42719, C.cajan_19338, C.cajan_27060, C.cajan_06546, C.cajan_31897, C.cajan_23132, C.cajan_12772, C.cajan_05801, C.cajan_44833, C.cajan_40345, C.cajan_10662, C.cajan_22071, C.cajan_01012, C.cajan_19904, C.cajan_36644,
C.cajan_07551, C.cajan_04487, C.cajan_36299, C.cajan_24014, C.cajan_24791, C.cajan_35967, C.cajan_31990, C.cajan_04438, C.cajan_23450, C.cajan_00247, C.cajan_44292, C.cajan_17766, C.cajan_43550, C.cajan_24949, C.cajan_08034, C.cajan_14525, C.cajan_25515, C.cajan_34613, C.cajan_46209, C.cajan_38687, C.cajan_11976, C.cajan_02978, C.cajan_24114, C.cajan_34096, C.cajan_36874,
C.cajan_10667, C.cajan_38896, C.cajan_23501, C.cajan_17717, C.cajan_18790, C.cajan_06123, C.cajan_11270, C.cajan_29425, C.cajan_25122, C.cajan_09542, C.cajan_24320, C.cajan_45609, C.cajan_23088, C.cajan_17295, C.cajan_45440, C.cajan_31139, C.cajan_23502, C.cajan_04039, C.cajan_15921, C.cajan_35866, C.cajan_46237, C.cajan_33241, C.cajan_27760, C.cajan_10080, C.cajan_22102,
C.cajan_20150, C.cajan_19017, C.cajan_02161, C.cajan_35775, C.cajan_04516, C.cajan_26104, C.cajan_11335, C.cajan_10779, C.cajan_47070, C.cajan_05953, C.cajan_11031, C.cajan_14599, C.cajan_20475, C.cajan_16721, C.cajan_45202, C.cajan_01052, C.cajan_32410, C.cajan_11824, C.cajan_13938, C.cajan_09000, C.cajan_21110, C.cajan_02541, C.cajan_37869, C.cajan_37718, C.cajan_16350,
C.cajan_41172, C.cajan_08951, C.cajan_42154, C.cajan_47622, C.cajan_08228, C.cajan_34628, C.cajan_32942, C.cajan_20753, C.cajan_20509, C.cajan_43481, C.cajan_47977, C.cajan_40721, C.cajan_00314, C.cajan_47889, C.cajan_01294, C.cajan_46363, C.cajan_16624, C.cajan_07226, C.cajan_46949, C.cajan_05404, C.cajan_29114, C.cajan_23660, C.cajan_21794, C.cajan_25077, C.cajan_27975,
C.cajan_08646, C.cajan_06793, C.cajan_15392, C.cajan_13763, C.cajan_17651, C.cajan_24299, C.cajan_14932, C.cajan_02867, C.cajan_09848, C.cajan_09322, C.cajan_19886, C.cajan_12629, C.cajan_29732, C.cajan_12386, C.cajan_43319, C.cajan_08274, C.cajan_30688, C.cajan_19668, C.cajan_35456, C.cajan_43330, C.cajan_03228, C.cajan_47102, C.cajan_22986, C.cajan_18716, C.cajan_18873,
C.cajan_22421, C.cajan_11329, C.cajan_05183, C.cajan_25550, C.cajan_07045, C.cajan_19580, C.cajan_10963, C.cajan_08751, C.cajan_07138, C.cajan_42286, C.cajan_24462, C.cajan_37708, C.cajan_22271, C.cajan_31740, C.cajan_32566, C.cajan_02300, C.cajan_08653, C.cajan_04292, C.cajan_01400, C.cajan_38835, C.cajan_00110, C.cajan_14117, C.cajan_34890, C.cajan_17089, C.cajan_02723,
C.cajan_17382, C.cajan_04615, C.cajan_45045, C.cajan_38046, C.cajan_05583, C.cajan_23907, C.cajan_27141, C.cajan_00053, C.cajan_25230, C.cajan_01814, C.cajan_32331, C.cajan_32998, C.cajan_36067, C.cajan_08166, C.cajan_46741, C.cajan_00223, C.cajan_30713, C.cajan_01955, C.cajan_14869, C.cajan_44268, C.cajan_13354, C.cajan_42043, C.cajan_34386, C.cajan_21175, C.cajan_38448,
C.cajan_18012, C.cajan_09901, C.cajan_02646, C.cajan_22868, C.cajan_30388, C.cajan_42261, C.cajan_31067, C.cajan_22063, C.cajan_41670, C.cajan_32595, C.cajan_08667, C.cajan_27485, C.cajan_43500, C.cajan_03522, C.cajan_21261, C.cajan_20334, C.cajan_14244, C.cajan_15129, C.cajan_09488, C.cajan_19844, C.cajan_46513, C.cajan_27903, C.cajan_19311, C.cajan_26233, C.cajan_10550,
C.cajan_05184, C.cajan_06999, C.cajan_31381, C.cajan_21665, C.cajan_06155, C.cajan_09269, C.cajan_10772, C.cajan_13079, C.cajan_43977, C.cajan_16698, C.cajan_19439, C.cajan_13225, C.cajan_29802, C.cajan_09095, C.cajan_31623, C.cajan_05370, C.cajan_12341, C.cajan_24322, C.cajan_28722, C.cajan_21591, C.cajan_15932, C.cajan_07385, C.cajan_23651, C.cajan_08296, C.cajan_20578,
C.cajan_20566, C.cajan_15038, C.cajan_25621, C.cajan_05987, C.cajan_20832, C.cajan_42271, C.cajan_02525, C.cajan_37803, C.cajan_12468, C.cajan_32687, C.cajan_21639, C.cajan_04358, C.cajan_34178, C.cajan_26506, C.cajan_07055, C.cajan_14382, C.cajan_46658, C.cajan_02387, C.cajan_05676, C.cajan_38150, C.cajan_11237, C.cajan_09498, C.cajan_11849, C.cajan_27667, C.cajan_31413,
C.cajan_14474, C.cajan_20184, C.cajan_44885, C.cajan_40582, C.cajan_15542, C.cajan_01536, C.cajan_44163, C.cajan_11991, C.cajan_10161, C.cajan_37965, C.cajan_28676, C.cajan_15133, C.cajan_38100, C.cajan_29123, C.cajan_38644, C.cajan_06112, C.cajan_32724, C.cajan_22542, C.cajan_08324, C.cajan_06357, C.cajan_27261, C.cajan_08112, C.cajan_07646, C.cajan_34547, C.cajan_37510,
C.cajan_11094, C.cajan_20298, C.cajan_02166, C.cajan_37083, C.cajan_13984, C.cajan_40056, C.cajan_06213, C.cajan_08507, C.cajan_24789, C.cajan_15389, C.cajan_46624, C.cajan_05889, C.cajan_07173, C.cajan_40736, C.cajan_16049, C.cajan_14940, C.cajan_10826, C.cajan_46963, C.cajan_29772, C.cajan_03209, C.cajan_40606, C.cajan_11317, C.cajan_25901, C.cajan_13970, C.cajan_43561,
C.cajan_29805, C.cajan_29124, C.cajan_39150, C.cajan_01344, C.cajan_30667, C.cajan_42276, C.cajan_06364, C.cajan_18335, C.cajan_19743, C.cajan_02656, C.cajan_21235, C.cajan_10427, C.cajan_15869, C.cajan_03782, C.cajan_10620, C.cajan_05784, C.cajan_27778, C.cajan_36389, C.cajan_40855, C.cajan_45577, C.cajan_19702, C.cajan_21560, C.cajan_48428, C.cajan_00953, C.cajan_47837,
C.cajan_29111, C.cajan_32096, C.cajan_00316, C.cajan_15324, C.cajan_04584, C.cajan_16994, C.cajan_19343, C.cajan_20888, C.cajan_11092, C.cajan_18657, C.cajan_21119, C.cajan_04047, C.cajan_48547, C.cajan_45407, C.cajan_22727, C.cajan_41040, C.cajan_00461, C.cajan_42405, C.cajan_42740, C.cajan_09321, C.cajan_27590, C.cajan_01361, C.cajan_09882, C.cajan_01465, C.cajan_32175,
C.cajan_48397, C.cajan_21173, C.cajan_04299, C.cajan_01584, C.cajan_00619, C.cajan_11086, C.cajan_10360, C.cajan_09104, C.cajan_09713, C.cajan_42353, C.cajan_30430, C.cajan_29449, C.cajan_47565, C.cajan_20004, C.cajan_01457, C.cajan_22505, C.cajan_07873, C.cajan_34783, C.cajan_36280, C.cajan_29417, C.cajan_38419, C.cajan_29028, C.cajan_29822, C.cajan_33037, C.cajan_14130,
C.cajan_15335, C.cajan_30959, C.cajan_07286, C.cajan_44210, C.cajan_20602, C.cajan_34648, C.cajan_11696, C.cajan_28279, C.cajan_19798, C.cajan_41494, C.cajan_29451, C.cajan_16052, C.cajan_38225, C.cajan_22134, C.cajan_37159, C.cajan_16899, C.cajan_39133, C.cajan_18604, C.cajan_03466, C.cajan_21308, C.cajan_12437, C.cajan_42423, C.cajan_10887, C.cajan_16936, C.cajan_30414,
C.cajan_00260, C.cajan_44470, C.cajan_23787, C.cajan_37952, C.cajan_09826, C.cajan_16460, C.cajan_04060, C.cajan_22157, C.cajan_38661, C.cajan_27146, C.cajan_27880, C.cajan_08626, C.cajan_30517, C.cajan_17986, C.cajan_11302, C.cajan_27250, C.cajan_05362, C.cajan_01904, C.cajan_36518, C.cajan_41434, C.cajan_32204, C.cajan_10671, C.cajan_19071, C.cajan_21245, C.cajan_42959,
C.cajan_01328, C.cajan_12608, C.cajan_43839, C.cajan_28643, C.cajan_00515, C.cajan_14317, C.cajan_00374, C.cajan_10733, C.cajan_06871, C.cajan_21841, C.cajan_36728, C.cajan_12992, C.cajan_40978, C.cajan_22441, C.cajan_10774, C.cajan_07816, C.cajan_22164, C.cajan_04434, C.cajan_09372, C.cajan_12527, C.cajan_30038, C.cajan_16859, C.cajan_06856, C.cajan_19980, C.cajan_14362,
C.cajan_17291, C.cajan_07899, C.cajan_37498, C.cajan_07100, C.cajan_06875, C.cajan_18946, C.cajan_05841, C.cajan_17733, C.cajan_06568, C.cajan_33090, C.cajan_44530, C.cajan_11091, C.cajan_48489, C.cajan_08067, C.cajan_10909, C.cajan_07146, C.cajan_11222, C.cajan_19382, C.cajan_35952, C.cajan_40246, C.cajan_09538, C.cajan_26409, C.cajan_13278, C.cajan_39354, C.cajan_36092,
C.cajan_41600, C.cajan_15041, C.cajan_08524, C.cajan_04046, C.cajan_04308, C.cajan_08789, C.cajan_09811, C.cajan_04856, C.cajan_21965, C.cajan_21218, C.cajan_02629, C.cajan_30261, C.cajan_47165, C.cajan_31629, C.cajan_39847, C.cajan_47792, C.cajan_43204, C.cajan_39947, C.cajan_30872, C.cajan_42530, C.cajan_00604, C.cajan_19780, C.cajan_11562, C.cajan_27562, C.cajan_34278,
C.cajan_15928, C.cajan_16403, C.cajan_26396, C.cajan_04479, C.cajan_24702, C.cajan_31214, C.cajan_11617, C.cajan_05569, C.cajan_02419, C.cajan_47421, C.cajan_21623, C.cajan_10959, C.cajan_00717, C.cajan_19634, C.cajan_28965, C.cajan_00993, C.cajan_07527, C.cajan_05026, C.cajan_04893, C.cajan_46483, C.cajan_02341, C.cajan_45183, C.cajan_11301, C.cajan_34425, C.cajan_16107,
C.cajan_29095, C.cajan_34203, C.cajan_36836, C.cajan_33335, C.cajan_28500, C.cajan_35137, C.cajan_06894, C.cajan_09795, C.cajan_19981, C.cajan_04508, C.cajan_45218, C.cajan_26149, C.cajan_23610, C.cajan_27040, C.cajan_09052, C.cajan_18738, C.cajan_12529, C.cajan_15628, C.cajan_35022, C.cajan_12041, C.cajan_13412, C.cajan_40304, C.cajan_21851, C.cajan_03922, C.cajan_30029,
C.cajan_47134, C.cajan_25298, C.cajan_14754, C.cajan_23418, C.cajan_22284, C.cajan_12808, C.cajan_45742, C.cajan_43222, C.cajan_13912, C.cajan_07192, C.cajan_33341, C.cajan_13328, C.cajan_37023, C.cajan_03019, C.cajan_13624, C.cajan_44118, C.cajan_27937, C.cajan_41256, C.cajan_16585, C.cajan_20129, C.cajan_33268, C.cajan_28165, C.cajan_34231, C.cajan_34075, C.cajan_39634,
C.cajan_33115, C.cajan_44555, C.cajan_05664, C.cajan_04277, C.cajan_01531, C.cajan_26338, C.cajan_07155, C.cajan_01475, C.cajan_27680, C.cajan_32668, C.cajan_31637, C.cajan_14661, C.cajan_19671, C.cajan_38747, C.cajan_00732, C.cajan_08416, C.cajan_24628, C.cajan_27336, C.cajan_04721, C.cajan_47979, C.cajan_11061, C.cajan_24845, C.cajan_41317, C.cajan_01700, C.cajan_34295,
C.cajan_08108, C.cajan_26189, C.cajan_04312, C.cajan_44538, C.cajan_17985, C.cajan_15546, C.cajan_07665, C.cajan_06896, C.cajan_41435, C.cajan_24484, C.cajan_19152, C.cajan_02537, C.cajan_33065, C.cajan_25697, C.cajan_35914, C.cajan_11488, C.cajan_21354, C.cajan_18855, C.cajan_03274, C.cajan_34676, C.cajan_05635, C.cajan_44714, C.cajan_30134, C.cajan_23640, C.cajan_34166,
C.cajan_44017, C.cajan_07855, C.cajan_13422, C.cajan_27813, C.cajan_32453, C.cajan_18954, C.cajan_06686, C.cajan_47571, C.cajan_29937, C.cajan_33576, C.cajan_17193, C.cajan_13411, C.cajan_13560, C.cajan_47463, C.cajan_08799, C.cajan_14878, C.cajan_24355, C.cajan_47355, C.cajan_03176, C.cajan_46679, C.cajan_41057, C.cajan_47949, C.cajan_12981, C.cajan_25249, C.cajan_18871,
C.cajan_01545, C.cajan_18337, C.cajan_27901, C.cajan_01593, C.cajan_40566, C.cajan_32033, C.cajan_05923, C.cajan_32652, C.cajan_05940, C.cajan_17830, C.cajan_07247, C.cajan_01614, C.cajan_43653, C.cajan_47932, C.cajan_41252, C.cajan_15871, C.cajan_03785, C.cajan_08066, C.cajan_32407, C.cajan_41876, C.cajan_08014, C.cajan_38145, C.cajan_28641, C.cajan_35989, C.cajan_02670,
C.cajan_47936, C.cajan_30700, C.cajan_20863, C.cajan_07737, C.cajan_34565, C.cajan_03405, C.cajan_39496, C.cajan_04476, C.cajan_18680, C.cajan_05494, C.cajan_39085, C.cajan_39663, C.cajan_02226, C.cajan_00054, C.cajan_00370, C.cajan_09413, C.cajan_25628, C.cajan_14798, C.cajan_44133, C.cajan_17846, C.cajan_04258, C.cajan_00478, C.cajan_44015, C.cajan_09138, C.cajan_23193,
C.cajan_44056, C.cajan_07427, C.cajan_27298, C.cajan_35191, C.cajan_06216, C.cajan_16813, C.cajan_25061, C.cajan_23969, C.cajan_25414, C.cajan_31051, C.cajan_05249, C.cajan_27329, C.cajan_00087, C.cajan_12654, C.cajan_42279, C.cajan_29429, C.cajan_21107, C.cajan_11491, C.cajan_00472, C.cajan_02827, C.cajan_46130, C.cajan_43449, C.cajan_02177, C.cajan_11058, C.cajan_43164,
C.cajan_29434, C.cajan_41489, C.cajan_13956, C.cajan_34491, C.cajan_08556, C.cajan_07530, C.cajan_13504, C.cajan_23463, C.cajan_35713, C.cajan_07341, C.cajan_01020, C.cajan_19218, C.cajan_12277, C.cajan_18044, C.cajan_25460, C.cajan_34119, C.cajan_15633, C.cajan_38507, C.cajan_00783, C.cajan_19329, C.cajan_24878, C.cajan_47947, C.cajan_15658, C.cajan_10605, C.cajan_00519,
C.cajan_27627, C.cajan_46329, C.cajan_19825, C.cajan_15834, C.cajan_09625, C.cajan_19206, C.cajan_10906, C.cajan_19257, C.cajan_23987, C.cajan_33747, C.cajan_06243, C.cajan_23232, C.cajan_37517, C.cajan_07507, C.cajan_01303, C.cajan_21996, C.cajan_34951, C.cajan_32277, C.cajan_20828, C.cajan_01595, C.cajan_36560, C.cajan_29486, C.cajan_21532, C.cajan_18705, C.cajan_27204,
C.cajan_10120, C.cajan_48660, C.cajan_33030, C.cajan_20483, C.cajan_34851, C.cajan_25175, C.cajan_38126, C.cajan_37133, C.cajan_31258, C.cajan_03043, C.cajan_20872, C.cajan_38232, C.cajan_17999, C.cajan_15539, C.cajan_11143, C.cajan_09459, C.cajan_28599, C.cajan_19912, C.cajan_11721, C.cajan_32408, C.cajan_27693, C.cajan_12565, C.cajan_43448, C.cajan_08773, C.cajan_28394
